nonaprenyl diphosphate biosynthesis II

Organism: Brassica rapa ssp. Pekinensis
Source: ChinesecabbageCyc enzyme list, placed on PMN pathways by enzyme name (computationally predicted pathway/genome database)

Steps:
1. geranylgeranyl diphosphate + 5 3-methylbut-3-en-1-yl diphosphate => all-trans-nonaprenyl diphosphate + 5 diphosphate (EC 2.5.1.85; RXN-11486)
   enzyme: geranylgeranyl-diphosphate all-trans-nonaprenyl diphosphate synthase, encoded by BRAA03G018080.3.5C, BRAA05G010410.3.5C, BRAA06G012900.3.5C, BRAA07G042580.3.5C

Genes (4): BRAA03G018080.3.5C, BRAA05G010410.3.5C, BRAA06G012900.3.5C, BRAA07G042580.3.5C

Identifier: PWY-6520
Synonyms: solanesyl diphosphate biosynthesis; solanesyl pyrophosphate biosynthesis
Pathway class: Polyprenyl Biosynthesis
Linked pathways: (2E,6E)-farnesyl diphosphate -> trans, trans-farnesyl diphosphate biosynthesis
Evidence in the reference record: computational

Summary (from the reference record of this pathway):
Isoprenoids are among the most diverse and widely distributed natural compounds. They include both essential products (sterols, quinones, prenylated proteins, chlorophylls) and secondary metabolites (plant terpenoids and hormones) [PMID 15024605]. In this pathway all-trans-geranyl-geranyl diphosphate and multiple units of isopentenyl diphosphate (IPP) undergo a series of polymerizations to form a polyisoprenoid chain of nine units, known as all-trans-nonaprenyl diphosphate or solanesyl diphosphate. In most organisms, the enzyme that adds the isoprenyl units to form all-trans-nonaprenyl diphosphate prefers geranyl diphosphate, as described in nonaprenyl diphosphate biosynthesis I. However, the enzymes found in Arabidopsis thaliana were shown to prefer all-trans-geranyl-geranyl diphosphate [PMID 12437513]. Additional isoprenoid units are added to a maximal length that is determined by the specific synthase. Most organisms generate polyprenyl chains of predominantly one length. Once completed, the polyprenyl chain is incorporated into other molecules, such as quinones. However, the enzyme that attaches the polyprenyl chain to the quinone precursor molecule does not have a preference towards a particular length. Thus, the length of the polyprenyl chain in the mature quinone molecule is determined by the predominant polyprenyl diphosphate synthase enzyme of the organism. Quinones with nine isoprenyl units in the side chains are very common. They are the predominant form of plastoquinones, found in green plants and cyanobacteria, and are the major quinones in some large Gram-negative and Gram-positive genera, including the Pseudomonads and the Streptococci. Nine-isoprenyl quinones are also found in many animals, including the rat. Arabidopsis thaliana col possesses two alleles of solanesyl diphosphate synthases - SPS2 supplies the precursor of the plastoquinone side-chain, while SPS1 contributes to the biosynthesis of the ubiquinone side-chain [PMID 15784989]. A third view of the pathway (PWY-5805-ARA) shows FPP as the starting compound and explicitly depicts the intermediate compounds.
